# Cell adhesion molecules - Lepidochelys kempii (Atlantic ridley)
KEGG pathway lkp04514
Organism: Lepidochelys kempii (Atlantic ridley) (Eukaryotes > Animals > Reptiles > Testudines)
Projected from a reference pathway through KEGG orthologs, so not all of it need apply to this organism.
Only part of this genome's gene assignments is listed here.
Class: Environmental Information Processing > Signaling molecules and interaction

Interactions and regulation (reference wiring, genes placed by orthology)
* Key: -> activation, -| inhibition, => induced expression, =| repressed expression, --- binding, -+- dissociation, ..> indirect effect, -/- lost interaction, ... state change.
* CLDN19/CLDN12/CLDN18 --- CLDN19/CLDN12/CLDN18
* OCLN/140903349 [OCLN] --- OCLN/140903349 [OCLN]
* F11R --- F11R; the complex of ITGB2 + ITGAL
* NECTIN3 --- NECTIN1
* CD80 -> CD28; CTLA4; CD274
* VSIR -> IGSF11/140902914 [IGSF11]
* CD274 -> CD80
* F11R --- JAM2; JAM3
* JAM3 --- JAM2; JAM3
* JAM2 --- JAM2; JAM3
* ESAM --- ESAM
* CDH5 --- CDH5
* JAM3 --- the complex of ITGB2 + 140912365 [ITGAM]
* NCAM1 --- NCAM1
* NEGR1 --- NEGR1
* NFASC --- the complex of CNTNAP1 + CNTN1
* NECTIN1 -> NECTIN1
* 140896452 [CDH1] -> 140896452 [CDH1]
* CD274 -> PDCD1
* NECTIN2 -> TIGIT
* NECTIN3 -> TIGIT
* CD99L2/140914962 [CD99] --- CD99L2/140914962 [CD99]
* JAM2 --- the complex of ITGB1 + ITGA4
* LRRC4C -> NTNG1
* LRRC4B -> PTPRF
* MPZ --- MPZ
* 140902664 [MAG] --- 140902664 [MAG]
* 140896452 [CDH1] --- 140896452 [CDH1]
* 140912100 [PDCD1LG2] -> PDCD1
* ALCAM --- CD6
* CD28 -> CD80
* JAM3 --- the complex of ITGB2 + 140912365 [ITGAM]
* MADCAM1 --- the complex of ITGB7 + ITGA4
* PTPRS --- SLITRK1/SLITRK2/SLITRK6
* NECTIN2 --- NECTIN3
* CNTN1 -> NRCAM
* NCAM1 -> NCAM1
* CADM3 --- CADM3
* PTPRM --- PTPRM
* NFASC --- the complex of CNTNAP1 + CNTN1
* 140896444 [CDH3] --- 140896444 [CDH3]
* PTPRC --- CD22
* CDH4 -> CDH4
* CDH15 --- CDH15

Genes
* CD40 (140897275): tumor necrosis factor receptor superfamily member 5 [K03160]
* CD80 (140895133): CD80 antigen [K05412]
* 140896452: cadherin 1, type 1, E-cadherin [K05689]
* PTPRM (140906824): receptor-type tyrosine-protein phosphatase mu [K05693; EC 3.1.3.48]
* PTPRF (140916385): receptor-type tyrosine-protein phosphatase F [K05695; EC 3.1.3.48]
* ITGAL (140913645): integrin alpha L [K05718]
* ITGB1 (140907746): integrin beta 1 [K05719]
* NECTIN1 (140901610): poliovirus receptor-related protein 1 [K06081]
* CLDN19 (140900079): claudin-19 isoform X1 [K06087]
* CLDN12 (140907641): claudin-12 [K06087]
* CLDN18 (140916916): claudin-18 [K06087]
* 140903349: occludin [K06088]
* OCLN (140912048): occludin [K06088]
* F11R (140902874): junctional adhesion molecule 1 [K06089]
* SDC1 (140908556): syndecan 1 [K06257]
* CD2 (140905434): T-cell surface glycoprotein CD2 [K06449]
* 140905541: T-cell surface glycoprotein CD2 [K06449]
* CD4 (140905602): T-cell surface glycoprotein CD4 [K06454]
* CD6 (140913805): T-cell surface glycoprotein CD6 [K06456]
* CD8A (140910854): T-cell surface glycoprotein CD8 alpha chain [K06458]
* 140912365: integrin alpha M [K06461]
* ITGB2 (140895968): integrin beta 2 [K06464]
* CD22 (140902690): CD22 antigen [K06467]
* CD28 (140895830): CD28 antigen [K06470]
* PTPRC (140915995): receptor-type tyrosine-protein phosphatase C [K06478; EC 3.1.3.48]
* ITGA4 (140895701): integrin alpha 4 [K06483]
* ITGA6 (140895643): integrin alpha 6 [K06485]
* ITGAV (140895720): integrin alpha V [K06487]
* NCAM1 (140901572): neural cell adhesion molecule [K06491]
* 140914962: CD99 antigen [K06520]
* CD99L2 (140916712): CD99 antigen [K06520]
* NECTIN2 (140902787): poliovirus receptor-related protein 2 [K06531]
* CDH5 (140896322): cadherin 5, type 2, VE-cadherin [K06533]
* CTLA4 (140895321): cytotoxic T-lymphocyte-associated protein 4 [K06538]
* ALCAM (140895844): activated leukocyte cell adhesion molecule [K06547]
* ITGA8 (140907663): integrin alpha 8 [K06584]
* ITGA9 (140907324): integrin alpha 9 [K06585]
* ITGB7 (140900856): integrin beta 7 [K06590]
* ITGB8 (140907556): integrin beta 8 [K06591]
* NECTIN3 (140895732): poliovirus receptor-related protein 3 [K06592]
* 140912100: programmed cell death 1 ligand 2 [K06708]
* ICOS (140895322): inducible T-cell co-stimulator [K06713]
* JAM2 (140918522): junctional adhesion molecule 2 [K06735]
* PDCD1 (140916979): programmed cell death protein 1 [K06744]
* CD274 (140911712): programmed cell death 1 ligand 1 [K06745]
* 140912252: immune costimulatory protein B7-H3 [K06746]
* CD276 (140918507): immune costimulatory protein B7-H3 [K06746]
* VTCN1 (140897385): immune costimulatory protein B7-H4 [K06747]
* NRCAM (140905210): neuronal cell adhesion molecule [K06756]
* NFASC (140901326): neurofascin [K06757]
* CNTN1 (140905209): contactin 1 [K06759]
* NEO1 (140918510): neogenin [K06766]
* MPZ (140902462): myelin protein zero [K06770]
* 140902664: myelin associated glycoprotein [K06771]
* NEGR1 (140916164): neuronal growth regulator 1 [K06775]
* PTPRS (140903053): receptor-type tyrosine-protein phosphatase S [K06778; EC 3.1.3.48]
* MADCAM1 (140903419): mucosal vascular addressin cell adhesion molecule 1 [K06779]
* CADM3 (140902454): cell adhesion molecule 3 [K06780]
* JAM3 (140901634): junctional adhesion molecule 3 [K06785]
* ESAM (140901736): endothelial cell adhesion molecule [K06787]
* CXADR (140894820): coxsackievirus and adenovirus receptor [K06788]
* 140902914: immunoglobulin superfamily, member 11 [K06791]
* IGSF11 (140905503): immunoglobulin superfamily, member 11 [K06791]
* VCAN (140911419): versican core protein [K06793]
* 140896444: cadherin 3, type 1, P-cadherin [K06796]
* CDH4 (140896967): cadherin 4, type 1, R-cadherin [K06797]
* CDH15 (140896426): cadherin 15, M-cadherin [K06809]
* GLG1 (140896066): Golgi apparatus protein 1 [K06816]
* NLGN2 (140904526): neuroligin [K07378]
* NLGN4X (140915005): neuroligin [K07378]
* NLGN3 (140916790): neuroligin [K07378]
* NLGN1 (140917161): neuroligin [K07378]
* CNTNAP1 (140904035): contactin associated protein 1 [K07379]
* NTNG1 (140916018): netrin-G1 [K07522]
* LRRC4C (140912851): netrin-G1 ligand [K07523]
* 140896817: T cell receptor alpha chain V region [K10784]
* SDC3 (140900365): syndecan 3 [K16337]
* SDC4 (140897279): syndecan 4 [K16338]
* TIGIT (140896838): T-cell immunoreceptor with Ig and ITIM domains [K16350]
* NTNG2 (140899077): netrin-G2 [K16359]
* LRRC4B (140902115): netrin-G3 ligand [K16360]
* VSIR (140914829): V-type immunoglobulin domain-containing suppressor of T-cell activation [K23268]
* SLITRK1 (140912686): SLIT and NTRK-like protein 1 [K25832]
* SLITRK2 (140916726): SLIT and NTRK-like protein 2 [K25833]
* SLITRK3 (140917200): SLIT and NTRK-like protein 3 [K25834]
* SLITRK6 (140912689): SLIT and NTRK-like protein 6 [K25837]
